Transferases: transferring alkyl or aryl groups, other than methyl groups (EC 2.5) in the metabolic network rhea_CRYNJ of Cryptococcus neoformans var. neoformans serotype D (strain JEC21 / ATCC MYA-565) (Filobasidiella neoformans)

- 3-phosphoshikimate 1-carboxyvinyltransferase: 3-phosphoshikimate + phosphoenolpyruvate <=> 5-O-(1-carboxyvinyl)-3-phosphoshikimate + phosphate [generic compartment 1]. Genes: CNB01990. EC 2.5.1.19
- 2-(3-amino-3-carboxypropyl)histidine synthase: L-histidyl-[translation elongation factor 2] + S-adenosyl-L-methionine <=> 2-[(3S)-amino-3-carboxypropyl]-L-histidyl-[translation elongation factor 2] + S-methyl-5'-thioadenosine [generic compartment 1]. Genes: CNA07400. EC 2.5.1.108
